Organism: Manihot esculenta
Source: MapMan bin assignment (MapMan store resource 540)

Genes assigned to this bin (3):
- LOC110606794 (ubiquitin-activating enzyme E1 1)
- LOC110609169 (ubiquitin-activating enzyme E1 1)
- LOC110622026 (ubiquitin-activating enzyme E1 1)

MapMan bin: Protein homeostasis > ubiquitin-proteasome system > ubiquitin-fold protein conjugation > ubiquitin conjugation (ubiquitylation) > ubiquitin-activating E1 protein (UBA)
Identifier: 19.2.2.1.2
Parent bin: Protein homeostasis > ubiquitin-proteasome system > ubiquitin-fold protein conjugation > ubiquitin conjugation (ubiquitylation)
